# Protein modification > phosphorylation > protein kinase (NAK)

Organism: Triticum turgidum
Source: MapMan bin assignment (PLAZA 5.0)

Genes assigned to this bin (8):
TRITD5Av1G123940, TRITD5Av1G127270, TRITD5Av1G139150, TRITD5Bv1G102090, TRITD5Bv1G106880, TRITD5Bv1G119100, TRITD6Av1G117460, TRITD6Bv1G116630

Identifier: 18.4.13
Parent bin: Protein modification > phosphorylation
